Pathway: Viral life cycle - HIV-1 - Leishmania major
KEGG pathway lma03250
Organism: Leishmania major (Eukaryotes > Protists > Euglenozoa > Kinetoplasts)
Genes are placed on KEGG's reference pathway by orthology. The organism may not use every step.
Class: Genetic Information Processing > Information processing in viruses

Interactions and regulation (reference wiring, genes placed by orthology):
- Key: -> activation, -| inhibition, => induced expression, =| repressed expression, --- binding, -+- dissociation, ..> indirect effect, -/- lost interaction, ... state change.
- LMJF_25_1420 [RAN] --- LMJF_32_1100 [XPO1]

Genes:
- LMJF_32_2540: hypothetical protein [K22544; EC 3.1.5.-]
- LMJF_35_2390: hypothetical protein [K15171]
- LMJF_27_2300: transcription elongation regulator-like protein [K15172]
- LMJF_32_1100: putative exportin 1 [K14290]
- LMJF_25_1420: putative GTP-binding protein [K07936]
- LMJF_16_0930: hypothetical protein [K12195]
- LMJF_36_3850: hypothetical protein [K12194]
- LMJF_27_1640: hypothetical protein [K12200]
- LMJF_34_3350: ATPase-like protein [K12196]
- VPS4 (LMJF_29_2500): vacuolar protein sorting-associated protein 4 [K12196]
